One subsystem of EMBL GEMs Streptococcus urinalis 2285 97, a genome-scale metabolic model of Streptococcus urinalis 2285 97: 4 reactions and 3 genes.
The model file names no subsystems; reactions are grouped by the subsystem or pathway that their identifiers have in BiGG, VMH, KEGG or MetaCyc, so a group may be only a fragment of its pathway.

reaction | equation | compartment | EC | gene rule | PMID
6-phospho-beta-galactosidase | H2O + Lactose-6-phosphate → D-Glucose + D-Galactose 6-phosphate | cytosol | - | WP_006739816.1 | -
Galactose-6-phosphate isomerase | D-Galactose 6-phosphate ⇌ D-Tagatose 6-phosphate | cytosol | - | WP_000686159.1 and WP_000974604.1 | -
Beta-glucuronidase (tryptophanyl) | H2O + Tryptophanyl-beta-D-glucuronide → D-Glucuronate + H+ + L-Tryptophan | cytosol | - | - | -
Glucuronosyltransferase (tryptophanyl) | L-Tryptophan + UDP-D-glucuronate ⇌ UDP + Tryptophanyl-beta-D-glucuronide | cytosol | - | - | -

Subsystem: Galactose metabolism